# Type I polyketide structures - Streptomyces caniscabiei
KEGG pathway scae01052
Organism: Streptomyces caniscabiei (Prokaryotes > Bacteria > Actinomycetota > Streptomyces)
Derived from the reference map by orthology, which does not show that the pathway is active here.
Class: Metabolism > Metabolism of terpenoids and polyketides

[Genes]
* IHE65_08850: SDR family NAD(P)-dependent oxidoreductase [K24556]
* IHE65_08860: SDR family NAD(P)-dependent oxidoreductase [K16372]
* IHE65_08840: type I polyketide synthase [K16374]
* IHE65_08845: type I polyketide synthase [K16374]
* IHE65_08980: 3-hydroxyacyl-CoA dehydrogenase family protein [K16024]
* IHE65_08975: acyl carrier protein [K16025]
* IHE65_08970: acyl-CoA dehydrogenase family protein [K16026; EC 1.2.99.11]
* IHE65_08965: HAD-IIIC family phosphatase [K16027]
* IHE65_08815: class I SAM-dependent methyltransferase [K16028]
